Abscisic acid biosynthesis

Organism: Olea europaea var. sylvestris
Source: Plant Reactome R-OES-1119374; GO: abscisic acid biosynthetic process (GO:0009688)

Inferred computationally, by protein orthology, from the curated rice pathway; names of forms and residue numbers follow that pathway's proteins.

Part of: ABA biosynthesis and mediated signaling; Abscisic acid homeostasis

Steps in order:

Step 1. 9-cis-epoxycarotenoid dioxygenase
Inputs: 9'-cis-neoxanthin [plastid] + O2 [plastid]
Outputs: C25-allenic-apo-aldehyde [plastid] + xanthoxin [cytosol]
Catalyst: Homologues of 9-cis-epoxycarotenoid dioxygenase (LOC_Os03g44380) [plastid], 9-cis-epoxycarotenoid dioxygenase activity (EC 1.13.11.51)
Where:
  C25-allenic-apo-aldehyde = (3S,5R,6R)-3,5-dihydroxy-6,7-didehydro-5,6-dihydro-12'-apo-beta-caroten-12'-al
  xanthoxin = 2-cis,4-trans-xanthoxin
  Homologues of 9-cis-epoxycarotenoid dioxygenase (LOC_Os03g44380) = any of OE9A043711, OE9A097118, OE9A016925, OE9A073027, OE9A000400, OE9A015535, OE9A024135, OE9A071455, OE9A013311
Leads to: step 2

Step 2. Xanthoxin dehydrogenase
Inputs: NAD+ + xanthoxin
Outputs: H+ + NADH + abscisic aldehyde
Takes place in: cytosol
Catalyst: Homologues of xanthoxin dehydrogenase (LOC_Os03g59610), oxidoreductase activity (EC 1)
Where:
  Homologues of xanthoxin dehydrogenase (LOC_Os03g59610) = any of OE9A004573, OE9A110023
Leads to: step 3

Step 3. Abscisic-aldehyde oxidase
Inputs: H2O + O2 + abscisic aldehyde
Outputs: ABA + H2O2
Takes place in: cytosol
Catalyst: Homologues of abscisic aldehyde oxidase (LOC_Os03g57680), aldehyde oxidase activity (EC 1.2.3.1)
Where:
  ABA = (+)-abscisate
  Homologues of abscisic aldehyde oxidase (LOC_Os03g57680) = any of OE9A101795, OE9A013609

Genes (13): OE9A000400, OE9A004573, OE9A013311, OE9A013609, OE9A015535, OE9A016925, OE9A024135, OE9A043711, OE9A071455, OE9A073027, OE9A097118, OE9A101795, OE9A110023